Organism: Medicago truncatula
Source: MapMan bin assignment (PLAZA 5.0)

Genes assigned to this bin (1):
- Medtr8g092350

MapMan bin: Protein homeostasis > ubiquitin-proteasome system > ubiquitin-fold protein deconjugation > ubiquitin deconjugation > UBP deubiquitinase activities > deubiquitinase (UBP27)
Identifier: 19.2.3.1.1.12
Parent bin: Protein homeostasis > ubiquitin-proteasome system > ubiquitin-fold protein deconjugation > ubiquitin deconjugation > UBP deubiquitinase activities
